# Glycine, serine and threonine metabolism - Mustela putorius furo (domestic ferret)
KEGG pathway mpuf00260
Organism: Mustela putorius furo (domestic ferret) (Eukaryotes > Animals > Mammals > Carnivora)
Derived from the reference map by orthology, which does not show that the pathway is active here.
Class: Metabolism > Amino acid metabolism

## Serine biosynthesis, glycerate-3P => serine (module M00020, complete in this genome)
Step 1: 3-Phospho-D-glycerate <=> 3-Phosphonooxypyruvate. 3-Phospho-D-glycerate + NAD+ <=> 3-Phosphonooxypyruvate + NADH + H+ (R01513, EC 1.1.1.95). Catalysed by D-3-phosphoglycerate dehydrogenase / 2-oxoglutarate reductase: PHGDH (101679243).
Step 2: 3-Phosphonooxypyruvate <=> O-Phospho-L-serine. O-Phospho-L-serine + 2-Oxoglutarate <=> 3-Phosphonooxypyruvate + L-Glutamate (R04173, EC 2.6.1.52). Catalysed by phosphoserine aminotransferase: PSAT1 (101675693).
Step 3: O-Phospho-L-serine => L-Serine. O-Phospho-L-serine + H2O <=> L-Serine + Orthophosphate (R00582, EC 3.1.3.3). Catalysed by phosphoserine phosphatase: PSPH (101674840).

## Betaine biosynthesis, choline => betaine (module M00555, complete in this genome)
Step 1: Choline => Betaine aldehyde. Choline + Acceptor <=> Betaine aldehyde + Reduced acceptor (R01025, EC 1.1.99.1). Catalysed by choline dehydrogenase: CHDH (101693589).
Step 2: Betaine aldehyde => Betaine. Betaine aldehyde + NAD+ + H2O <=> Betaine + NADH + 2 H+ (R02565, EC 1.2.1.8). Catalysed by aldehyde dehydrogenase family 7 member A1: ALDH7A1 (101679297). Alternatively: Betaine aldehyde + NADP+ + H2O <=> Betaine + NADPH + 2 H+ (R02566, EC 1.2.1.8). Catalysed by aldehyde dehydrogenase family 7 member A1: ALDH7A1.

## Glycine cleavage system (module M00621, complete in this genome)
Step 1: Glycine + Lipoylprotein <=> [Protein]-S8-aminomethyldihydrolipoyllysine + CO2 (R03425, EC 1.4.4.2). Catalysed by glycine cleavage system P protein (glycine dehydrogenase): GLDC (101680781).
Step 2: [Protein]-S8-aminomethyldihydrolipoyllysine + Tetrahydrofolate <=> Dihydrolipoylprotein + 5,10-Methylenetetrahydrofolate + Ammonia (R04125, EC 2.1.2.10). Catalysed by glycine cleavage system T protein (aminomethyltransferase): AMT (101678491).
Step 3: Dihydrolipoylprotein => Lipoylprotein. Dihydrolipoylprotein + NAD+ <=> Lipoylprotein + NADH + H+ (R03815, EC 1.8.1.4). Catalysed by dihydrolipoyl dehydrogenase: DLD (101675639).
Step 4: From the substrate of step 2: Glycine + Tetrahydrofolate => Ammonia + 5,10-Methylenetetrahydrofolate. Glycine + Tetrahydrofolate + NAD+ <=> 5,10-Methylenetetrahydrofolate + Ammonia + CO2 + NADH + H+ (R01221, EC 1.4.1.27). Catalysed by glycine cleavage system P protein (glycine dehydrogenase): GLDC; dihydrolipoyl dehydrogenase: DLD; glycine cleavage system T protein (aminomethyltransferase): AMT; glycine cleavage system H protein: GCSH (101672324).

## Betaine metabolism, animals, betaine => glycine (module M00974, complete in this genome)
Step 1: Betaine => N,N-Dimethylglycine. Betaine + L-Homocysteine <=> N,N-Dimethylglycine + L-Methionine (R02821, EC 2.1.1.5). Catalysed by betaine-homocysteine S-methyltransferase: BHMT (101682838).
Step 2: N,N-Dimethylglycine => Sarcosine. N,N-Dimethylglycine + Tetrahydrofolate + Electron-transferring flavoprotein <=> Sarcosine + 5,10-Methylenetetrahydrofolate + Reduced electron-transferring flavoprotein (R01565, EC 1.5.8.4). Catalysed by dimethylglycine dehydrogenase: DMGDH (101682529).
Step 3: Sarcosine => Glycine. Sarcosine + Tetrahydrofolate + Electron-transferring flavoprotein <=> Glycine + 5,10-Methylenetetrahydrofolate + Reduced electron-transferring flavoprotein (R00611, EC 1.5.8.3). Catalysed by sarcosine dehydrogenase: SARDH (101689810).

## Cysteine biosynthesis, homocysteine + serine => cysteine (module M00338, complete in this genome)
Step 1: L-Serine + L-Homocysteine => L-Cystathionine. L-Serine + L-Homocysteine <=> L-Cystathionine + H2O (R01290, EC 4.2.1.22). Catalysed by cystathionine beta-synthase: CBS (101681189).
Step 2: L-Cystathionine <=> L-Cysteine. L-Cystathionine + H2O <=> L-Cysteine + Ammonia + 2-Oxobutanoate (R01001, EC 4.4.1.1). Catalysed by cystathionine gamma-lyase: CTH (101675944).

## Creatine pathway (module M00047, complete in this genome)
Step 1: L-Arginine => Guanidinoacetate. L-Arginine + Glycine <=> L-Ornithine + Guanidinoacetate (R00565, EC 2.1.4.1). Catalysed by glycine amidinotransferase: GATM (101678647).
Step 2: Guanidinoacetate => Creatine. S-Adenosyl-L-methionine + Guanidinoacetate <=> S-Adenosyl-L-homocysteine + Creatine (R01883, EC 2.1.1.2). Catalysed by guanidinoacetate N-methyltransferase: GAMT (101676213).
Step 3: Creatine => Phosphocreatine. ATP + Creatine <=> ADP + Phosphocreatine (R01881, EC 2.7.3.2). Catalysed by creatine kinase: CKMT2 (101676424), CKMT1A (101688357), CKB (101689989); creatine kinase M-type: CKM (101694559).
Step 4: Phosphocreatine => Creatinine. Phosphocreatine <=> Creatinine + Orthophosphate (R07420). Non-enzymatic.

## Further reactions
- Sarcosine => Glycine. Sarcosine + H2O + Oxygen <=> Glycine + Formaldehyde + Hydrogen peroxide (R00610, EC 1.5.3.1). Catalysed by sarcosine oxidase / L-pipecolate oxidase: PIPOX (101675568).
- Glycine <=> L-Serine. 5,10-Methylenetetrahydrofolate + Glycine + H2O <=> Tetrahydrofolate + L-Serine (R00945, EC 2.1.2.1). Catalysed by glycine hydroxymethyltransferase: SHMT1 (101670010), SHMT2 (101678444).
- L-Serine => Pyruvate. L-Serine <=> Pyruvate + Ammonia (R00220, EC 4.3.1.17, 4.3.1.19). Catalysed by L-serine/L-threonine ammonia-lyase: SDS (101684517), SDSL (101684797).
- L-Threonine <=> Glycine. L-Threonine <=> Glycine + Acetaldehyde (R00751, EC 4.1.2.48). Catalysed by threonine aldolase: 101675884.
- Glycine => Glyoxylate. Glycine + H2O + Oxygen <=> Glyoxylate + Ammonia + Hydrogen peroxide (R00366, EC 1.4.3.3). Catalysed by D-amino-acid oxidase: DAO (101678070).
- Glycine <=> Sarcosine. S-Adenosyl-L-methionine + Glycine <=> S-Adenosyl-L-homocysteine + Sarcosine (R00367, EC 2.1.1.20). Catalysed by glycine N-methyltransferase: GNMT (101680816).
- Glycine <=> L-2-Amino-3-oxobutanoic acid. Acetyl-CoA + Glycine <=> CoA + L-2-Amino-3-oxobutanoic acid (R00371, EC 2.3.1.29). Catalysed by glycine C-acetyltransferase: GCAT (101683124).
- Aminoacetone => Methylglyoxal. Aminoacetone + H2O + Oxygen <=> Methylglyoxal + Ammonia + Hydrogen peroxide (R02529, EC 1.4.3.21, 1.4.3.4). Catalysed by monoamine oxidase: 101673386, MAOB (101680167); primary-amine oxidase: AOC3 (101676275), AOC2 (101678943).
- Glycine <=> Glyoxylate. Glycine + 2-Oxoglutarate <=> Glyoxylate + L-Glutamate (R00372, EC 2.6.1.44). Catalysed by alanine-glyoxylate transaminase / (R)-3-amino-2-methylpropionate-pyruvate transaminase: AGXT2 (101688685); alanine-glyoxylate transaminase / serine-glyoxylate transaminase / serine-pyruvate transaminase: AGXT (101674650).
- Glycine => 5-Aminolevulinate. Succinyl-CoA + Glycine <=> 5-Aminolevulinate + CoA + CO2 (R00830, EC 2.3.1.37). Catalysed by 5-aminolevulinate synthase: ALAS1 (101677013), ALAS2 (101692545).
- Glycine <=> L-Allothreonine. L-Allothreonine <=> Glycine + Acetaldehyde (R06171, EC 4.1.2.48). Catalysed by threonine aldolase: 101675884.
- L-Threonine => 2-Oxobutanoate. L-Threonine <=> 2-Oxobutanoate + Ammonia (R00996, EC 4.3.1.19). Catalysed by L-serine/L-threonine ammonia-lyase: SDS, SDSL.
- L-Threonine => L-2-Amino-3-oxobutanoic acid. L-Threonine + NAD+ <=> L-2-Amino-3-oxobutanoic acid + NADH + H+ (R01465, EC 1.1.1.103). Catalysed by threonine 3-dehydrogenase: 101691093.
- L-Serine <=> Hydroxypyruvate. L-Serine + Pyruvate <=> Hydroxypyruvate + L-Alanine (R00585, EC 2.6.1.51). Catalysed by alanine-glyoxylate transaminase / serine-glyoxylate transaminase / serine-pyruvate transaminase: AGXT.
- L-Serine <=> Glycine. L-Serine + Glyoxylate <=> Hydroxypyruvate + Glycine (R00588, EC 2.6.1.45). Catalysed by alanine-glyoxylate transaminase / serine-glyoxylate transaminase / serine-pyruvate transaminase: AGXT.
- L-Serine <=> D-Serine (R00589, EC 5.1.1.18). Catalysed by serine racemase: SRR (101673355).
- L-Serine => L-Cysteine. L-Serine + Hydrogen sulfide <=> L-Cysteine + H2O (R00891, EC 4.2.1.22). Catalysed by cystathionine beta-synthase: CBS.
- D-Glycerate <=> Hydroxypyruvate. D-Glycerate + NAD+ <=> Hydroxypyruvate + NADH + H+ (R01388, EC 1.1.1.81). Catalysed by glyoxylate/hydroxypyruvate reductase: GRHPR (101674108).
- D-Glycerate <=> Hydroxypyruvate. D-Glycerate + NADP+ <=> Hydroxypyruvate + NADPH + H+ (R01392, EC 1.1.1.79, 1.1.1.81). Catalysed by glyoxylate/hydroxypyruvate reductase: GRHPR.
- D-Glycerate => 2-Phospho-D-glycerate. D-Glycerate + ATP <=> 2-Phospho-D-glycerate + ADP (R08572, EC 2.7.1.165). Catalysed by glycerate 2-kinase: GLYCTK (101673297).
- 2-Phospho-D-glycerate <=> 3-Phospho-D-glycerate (R01518, EC 5.4.2.11). Catalysed by 2,3-bisphosphoglycerate-dependent phosphoglycerate mutase: PGAM1 (101671017), PGAM2 (101687921); bisphosphoglycerate/phosphoglycerate mutase: BPGM (101674272).

## Modules complete in this genome
- Serine biosynthesis, glycerate-3P => serine (M00020)
- Cysteine biosynthesis, homocysteine + serine => cysteine (M00338)
- Creatine pathway (M00047)
- Betaine biosynthesis, choline => betaine (M00555)
- Glycine cleavage system (M00621)
- Betaine metabolism, animals, betaine => glycine (M00974)
